Organism: Musa acuminata
Source: PlantRegMap
Method: promoter scan with the factor's binding motif, no further support

Genes with the motif in their promoter (336):
GSMUA_Achr1G26063_001, GSMUA_Achr11G15150_001, GSMUA_Achr5G18910_001, GSMUA_Achr1G22100_001, GSMUA_Achr7G20530_001, GSMUA_Achr6G33100_001, GSMUA_Achr8G27240_001, GSMUA_Achr4G11470_001, GSMUA_Achr8G01650_001, GSMUA_Achr6G01110_001, GSMUA_Achr11G07370_001, GSMUA_Achr10G23600_001, GSMUA_Achr4G08600_001, GSMUA_Achr9G09800_001, GSMUA_Achr5G22150_001, GSMUA_Achr8G05670_001, GSMUA_AchrUn_randomG05990_001, GSMUA_Achr1G23250_001, GSMUA_Achr1G16570_001, GSMUA_Achr7G21450_001, GSMUA_Achr8G15420_001, GSMUA_Achr2G06740_001, GSMUA_Achr3G20720_001, GSMUA_Achr3G31290_001, GSMUA_Achr11G23830_001,
GSMUA_Achr4G23500_001, GSMUA_Achr9G01880_001, GSMUA_Achr2G05810_001, GSMUA_Achr6G35770_001, GSMUA_Achr10G12740_001, GSMUA_Achr1G18420_001, GSMUA_Achr9G28680_001, GSMUA_Achr9G26570_001, GSMUA_Achr4G17020_001, GSMUA_Achr7G22130_001, GSMUA_Achr3G16410_001, GSMUA_AchrUn_randomG20200_001, GSMUA_Achr7G04790_001, GSMUA_AchrUn_randomG20920_001, GSMUA_AchrUn_randomG02140_001, GSMUA_Achr7G02890_001, GSMUA_Achr6G01100_001, GSMUA_Achr5G03630_001, GSMUA_Achr6G11340_001, GSMUA_Achr9G07230_001, GSMUA_Achr3G09630_001, GSMUA_Achr2G15220_001, GSMUA_Achr4G32720_001, GSMUA_Achr6G32290_001, GSMUA_Achr4G27690_001,
GSMUA_Achr9G03200_001, GSMUA_Achr6G14480_001, GSMUA_Achr6G34100_001, GSMUA_Achr5G01590_001, GSMUA_Achr5G13850_001, GSMUA_Achr6G34230_001, GSMUA_Achr3G24610_001, GSMUA_Achr1G00560_001, GSMUA_Achr9G24390_001, GSMUA_Achr6G12050_001, GSMUA_Achr10G11380_001, GSMUA_Achr2G05220_001, GSMUA_Achr3G05200_001, GSMUA_Achr10G17830_001, GSMUA_Achr11G08120_001, GSMUA_Achr8G06330_001, GSMUA_Achr3G28190_001, GSMUA_Achr11G01040_001, GSMUA_Achr1G19220_001, GSMUA_Achr8G16370_001, GSMUA_Achr5G23950_001, GSMUA_Achr3G19290_001, GSMUA_Achr6G11070_001, GSMUA_Achr9G01400_001, GSMUA_Achr8G12010_001,
GSMUA_Achr9G30240_001, GSMUA_Achr7G24690_001, GSMUA_Achr1G25080_001, GSMUA_Achr4G07380_001, GSMUA_Achr4G15890_001, GSMUA_AchrUn_randomG10340_001, GSMUA_Achr3G13300_001, GSMUA_Achr2G15450_001, GSMUA_Achr11G11002_001, GSMUA_Achr10G25290_001, GSMUA_Achr10G22730_001, GSMUA_Achr4G07080_001, GSMUA_Achr9G09680_001, GSMUA_Achr9G21730_001, GSMUA_Achr8G05220_001, GSMUA_Achr1G02670_001, GSMUA_Achr9G29350_001, GSMUA_Achr5G09960_001, GSMUA_Achr7G19430_001, GSMUA_Achr3G09960_001, GSMUA_Achr4G33560_001, GSMUA_AchrUn_randomG28830_001, GSMUA_Achr4G26400_001, GSMUA_Achr9G14630_001, GSMUA_Achr5G24970_001,
GSMUA_Achr3G11600_001, GSMUA_Achr6G04900_001, GSMUA_AchrUn_randomG15070_001, GSMUA_Achr3G19542_001, GSMUA_Achr9G03280_001, GSMUA_AchrUn_randomG00760_001, GSMUA_Achr4G19630_001, GSMUA_Achr7G09010_001, GSMUA_Achr5G28430_001, GSMUA_Achr7G01760_001, GSMUA_Achr4G25783_001, GSMUA_Achr5G07490_001, GSMUA_Achr4G01130_001, GSMUA_Achr3G08280_001, GSMUA_Achr5G27360_001, GSMUA_Achr10G20972_001, GSMUA_Achr6G28190_001, GSMUA_Achr6G16310_001, GSMUA_Achr2G01320_001, GSMUA_Achr8G01880_001, GSMUA_Achr7G01430_001, GSMUA_Achr9G21440_001, GSMUA_Achr10G14090_001, GSMUA_Achr1G13450_001, GSMUA_Achr6G11270_001,
GSMUA_Achr2G23210_001, GSMUA_Achr11G24710_001, GSMUA_Achr4G27790_001, GSMUA_Achr8G09120_001, GSMUA_Achr2G10600_001, GSMUA_Achr5G19200_001, GSMUA_Achr6G25300_001, GSMUA_Achr10G27140_001, GSMUA_Achr3G25900_001, GSMUA_Achr2G12683_001, GSMUA_Achr3G31220_001, GSMUA_Achr8G18230_001, GSMUA_Achr8G01030_001, GSMUA_Achr11G13140_001, GSMUA_Achr3G08960_001, GSMUA_Achr5G20660_001, GSMUA_AchrUn_randomG09430_001, GSMUA_Achr9G09670_001, GSMUA_Achr11G01580_001, GSMUA_Achr8G02880_001, GSMUA_Achr6G15340_001, GSMUA_Achr6G17930_001, GSMUA_Achr3G21040_001, GSMUA_Achr8G07910_001, GSMUA_Achr1G11150_001,
GSMUA_Achr6G36440_001, GSMUA_Achr8G03150_001, GSMUA_Achr8G27090_001, GSMUA_Achr8G14450_001, GSMUA_Achr7G07190_001, GSMUA_Achr7G15260_001, GSMUA_Achr11G07540_001, GSMUA_Achr11G02540_001, GSMUA_Achr8G22950_001, GSMUA_Achr1G20190_001, GSMUA_Achr10G27930_001, GSMUA_Achr9G21950_001, GSMUA_Achr8G23960_001, GSMUA_Achr9G12910_001, GSMUA_Achr2G02690_001, GSMUA_Achr6G29250_001, GSMUA_Achr8G24710_001, GSMUA_Achr4G04430_001, GSMUA_Achr9G10320_001, GSMUA_Achr11G20800_001, GSMUA_Achr7G12530_001, GSMUA_AchrUn_randomG21102_001, GSMUA_Achr5G01100_001, GSMUA_Achr11G01230_001, GSMUA_Achr3G11030_001,
GSMUA_Achr8G01460_001, GSMUA_Achr10G29510_001, GSMUA_Achr11G02400_001, GSMUA_Achr1G27100_001, GSMUA_Achr3G05822_001, GSMUA_Achr2G06320_001, GSMUA_Achr4G26670_001, GSMUA_Achr11G10230_001, GSMUA_Achr4G21550_001, GSMUA_Achr5G11540_001, GSMUA_Achr8G28860_001, GSMUA_Achr3G00470_001, GSMUA_Achr7G05320_001, GSMUA_Achr9G23750_001, GSMUA_Achr1G16572_001, GSMUA_Achr11G03060_001, GSMUA_Achr1G05560_001, GSMUA_Achr6G15370_001, GSMUA_Achr10G05420_001, GSMUA_Achr9G15920_001, GSMUA_Achr4G11170_001, GSMUA_Achr9G27530_001, GSMUA_Achr2G01480_001, GSMUA_Achr9G14610_001, GSMUA_Achr1G22340_001,
GSMUA_Achr6G22580_001, GSMUA_Achr9G18410_001, GSMUA_Achr11G16780_001, GSMUA_Achr4G19200_001, GSMUA_Achr4G14940_001, GSMUA_Achr11G25550_001, GSMUA_Achr7G13950_001, GSMUA_Achr10G23630_001, GSMUA_Achr4G00260_001, GSMUA_Achr5G03640_001, GSMUA_AchrUn_randomG23350_001, GSMUA_Achr6G27220_001, GSMUA_Achr9G22380_001, GSMUA_Achr1G00790_001, GSMUA_Achr9G09830_001, GSMUA_Achr3G00700_001, GSMUA_Achr6G36330_001, GSMUA_Achr4G06410_001, GSMUA_Achr10G29600_001, GSMUA_Achr7G21462_001, GSMUA_Achr6G29810_001, GSMUA_Achr4G13910_001, GSMUA_Achr6G35780_001, GSMUA_Achr3G13020_001, GSMUA_AchrUn_randomG13100_001,
GSMUA_Achr11G12500_001, GSMUA_Achr6G35680_001, GSMUA_Achr6G24720_001, GSMUA_Achr6G35760_001, GSMUA_Achr7G07870_001, GSMUA_Achr3G31270_001, GSMUA_Achr11G13880_001, GSMUA_Achr9G29190_001, GSMUA_Achr6G00680_001, GSMUA_Achr9G01190_001, GSMUA_Achr8G08190_001, GSMUA_Achr6G11610_001, GSMUA_Achr4G02500_001, GSMUA_Achr1G03670_001, GSMUA_Achr6G03170_001, GSMUA_Achr4G19210_001, GSMUA_Achr4G02490_001, GSMUA_Achr9G22370_001, GSMUA_Achr11G08110_001, GSMUA_Achr2G22900_001, GSMUA_Achr3G26890_001, GSMUA_Achr4G21540_001, GSMUA_Achr10G24750_001, GSMUA_Achr3G15670_001, GSMUA_Achr8G02830_001,
GSMUA_Achr4G16570_001, GSMUA_Achr5G00280_001, GSMUA_Achr10G22440_001, GSMUA_Achr4G13220_001, GSMUA_Achr6G25720_001, GSMUA_AchrUn_randomG19470_001, GSMUA_Achr6G27990_001, GSMUA_Achr11G03500_001, GSMUA_Achr10G20540_001, GSMUA_Achr2G15440_001, GSMUA_Achr3G01440_001, GSMUA_Achr3G13270_001, GSMUA_Achr4G16990_001, GSMUA_Achr1G21180_001, GSMUA_Achr9G21750_001, GSMUA_Achr9G24260_001, GSMUA_Achr4G24350_001, GSMUA_Achr7G15270_001, GSMUA_Achr6G28650_001, GSMUA_Achr2G06870_001, GSMUA_Achr6G30940_001, GSMUA_Achr10G09570_001, GSMUA_Achr3G12980_001, GSMUA_Achr3G08700_001, GSMUA_Achr5G12460_001,
GSMUA_Achr3G31250_001, GSMUA_Achr10G12960_001, GSMUA_Achr5G12470_001, GSMUA_Achr9G12870_001, GSMUA_Achr3G08910_001, GSMUA_Achr9G04000_001, GSMUA_Achr3G11480_001, GSMUA_AchrUn_randomG04980_001, GSMUA_Achr1G02260_001, GSMUA_Achr7G24230_001, GSMUA_Achr2G08020_001, GSMUA_Achr6G00540_001, GSMUA_Achr4G32890_001, GSMUA_AchrUn_randomG06760_001, GSMUA_AchrUn_randomG00950_001, GSMUA_Achr9G27390_001, GSMUA_Achr7G23520_001, GSMUA_AchrUn_randomG13390_001, GSMUA_AchrUn_randomG17610_001, GSMUA_Achr8G17200_001, GSMUA_Achr7G07170_001, GSMUA_Achr9G04280_001, GSMUA_Achr10G25880_001, GSMUA_Achr3G27650_001, GSMUA_Achr8G18920_001,
GSMUA_Achr11G20410_001, GSMUA_Achr9G19900_001, GSMUA_Achr3G21050_001, GSMUA_Achr10G29760_001, GSMUA_Achr4G06250_001, GSMUA_Achr3G23530_001, GSMUA_Achr5G16820_001, GSMUA_Achr3G32250_001, GSMUA_Achr3G05830_001, GSMUA_Achr4G03010_001, GSMUA_Achr11G10820_001, GSMUA_Achr11G25630_001, GSMUA_Achr4G30740_001, GSMUA_Achr7G24220_001, GSMUA_Achr2G19110_001, GSMUA_Achr3G05750_001, GSMUA_Achr2G00420_001, GSMUA_Achr3G24950_001, GSMUA_Achr8G02720_001, GSMUA_Achr5G12660_001, GSMUA_AchrUn_randomG03740_001, GSMUA_Achr5G28550_001, GSMUA_Achr1G02680_001, GSMUA_Achr4G15880_001, GSMUA_Achr1G20200_001,
GSMUA_Achr1G16360_001, GSMUA_Achr1G05370_001, GSMUA_Achr3G23000_001, GSMUA_Achr8G32500_001, GSMUA_Achr11G22200_001, GSMUA_Achr8G32950_001, GSMUA_Achr9G26050_001, GSMUA_Achr5G02170_001, GSMUA_AchrUn_randomG14530_001, GSMUA_Achr5G25370_001, GSMUA_Achr8G12170_001

Regulon: GSMUA_Achr8G18420_001 targets
